Toluene degradation - Rhodococcus rhodochrous
KEGG pathway rrt00623
Organism: Rhodococcus rhodochrous (Prokaryotes > Bacteria > Actinomycetota > Rhodococcus)
Projected from a reference pathway through KEGG orthologs, so not all of it need apply to this organism.
Class: Metabolism > Xenobiotics biodegradation and metabolism

## Toluene degradation, toluene => benzoate (module M00538, partly present)
(1) Toluene => Benzyl alcohol. Reaction R02550. No gene is listed for this step.
(2) Benzyl alcohol => Benzaldehyde. Benzyl alcohol + NAD+ <=> Benzaldehyde + NADH + H+ (R01763, EC 1.1.1.90). Catalysed by aryl-alcohol dehydrogenase: xylB_1 (4535765_00363), xylB_2 (4535765_00422).
(3) Benzaldehyde => Benzoate. Benzaldehyde + NAD+ + H2O <=> Benzoate + NADH + H+ (R01419, EC 1.2.1.28). Catalysed by benzaldehyde dehydrogenase (NAD): xylC_1 (4535765_00324), xylC_2 (4535765_01218).

## Further reactions
* 3-Hydroxybenzaldehyde => 3-Hydroxybenzoate. 3-Hydroxybenzaldehyde + NAD+ + H2O <=> 3-Hydroxybenzoate + NADH + H+ (R07667, EC 1.2.1.28). Catalysed by benzaldehyde dehydrogenase (NAD): xylC_1, xylC_2.
* 4-Hydroxybenzaldehyde => 4-Hydroxybenzoate. 4-Hydroxybenzaldehyde + NAD+ + H2O <=> 4-Hydroxybenzoate + NADH + H+ (R01293, EC 1.2.1.28). Catalysed by benzaldehyde dehydrogenase (NAD): xylC_1, xylC_2.
* 4-Methylcatechol => 3-Methyl-cis,cis-hexadienedioate. 4-Methylcatechol + Oxygen <=> 3-Methyl-cis,cis-hexadienedioate (R05299, EC 1.13.11.1). Catalysed by catechol 1,2-dioxygenase: catA1 (4535765_04631).
* 3-Methyl-cis,cis-hexadienedioate => 4-Methylmuconolactone. 4-Methylmuconolactone <=> 3-Methyl-cis,cis-hexadienedioate (R05300, EC 5.5.1.1). Catalysed by muconate cycloisomerase: catB (4535765_04630).
* 3-Methyl-cis,cis-hexadienedioate <=> 3-Methylmuconolactone (R09229, EC 5.5.1.1). Catalysed by muconate cycloisomerase: catB.
* 2-Chloro-5-methylmaleylacetate => 5-Methylmaleylacetate. 2-Chloro-5-methylmaleylacetate + NADH + H+ <=> 5-Methylmaleylacetate + NAD+ + Hydrochloric acid (R09223, EC 1.3.1.32). Catalysed by maleylacetate reductase: tfdF (4535765_01090).
* 5-Methylmaleylacetate => 2-Methyl-3-oxoadipate. 5-Methylmaleylacetate + NADH + H+ <=> 2-Methyl-3-oxoadipate + NAD+ (R09224, EC 1.3.1.32). Catalysed by maleylacetate reductase: tfdF.

## Compounds on the reference map, across all species
Succinyl-CoA; 4-Hydroxybenzoate; Benzoate; 3,4-Dihydroxybenzoate; Benzaldehyde; Benzoyl-CoA; Benzyl alcohol; 3-Hydroxybenzoate; 4-Hydroxybenzaldehyde; Toluene; 3-Cresol; 4-Cresol; o-Cresol; 4-Sulfobenzoate; 2,3-Dihydroxytoluene; 3-Hydroxybenzaldehyde; 3-Hydroxybenzyl alcohol; 3-Methyl-cis,cis-hexadienedioate; 3-Methylmuconolactone; 4-Methylmuconolactone; Toluene-cis-dihydrodiol; Toluene-4-sulfonate; 4-Sulfobenzyl alcohol; 4-Sulfobenzaldehyde; 4-Methylcatechol; Benzylsuccinate; Benzylsuccinyl-CoA; E-Phenylitaconyl-CoA; (2S)-[(R)-Hydroxy(phenyl)methyl]succinyl-CoA; (S)-2-Benzoylsuccinyl-CoA; 2,4-Dimethylphenol; 2,4-Dichlorotoluene; 4,6-Dichloro-3-methyl-cis-1,2-dihydroxycyclohexa-3,5-diene; 4,6-Dichloro-3-methylcatechol; 3,5-Dichloro-2-methylmuconate; 2-Chloro-5-methyl-cis-dienelactone; 2-Chloro-5-methylmaleylacetate; 5-Methylmaleylacetate; 2-Methyl-3-oxoadipate; 3,5-Dichloro-2-methylmuconolactone; 3-Chloro-2-methyldienelactone; 3-Chloro-2-methylmaleylacetate; 4-Methyl-3-oxoadipate-enol-lactone; 4-Methyl-3-oxoadipate; 4-Hydroxy-3-methylbenzaldehyde; 4-Hydroxy-3-methylbenzoate; 4-Hydroxyisophthalate

## Related pathways
* Benzoate degradation; Xylene degradation
